Cytoskeleton organisation > microfilament network > actin-membrane compartment interaction
Populus trichocarpa, MapMan bin assignment (PLAZA 5.0)

Identifier: 20.2.5
Parent bin: Cytoskeleton organisation > microfilament network
Child terms with annotated genes: Cytoskeleton organisation > microfilament network > actin-membrane compartment interaction > NET-type actin-membrane nexus protein families (13)

Cytoskeleton organisation > microfilament network > actin-membrane compartment interaction > NET-type actin-membrane nexus protein families (13):
LOC18108346, LOC7498116, LOC7467501, LOC7491326, LOC18111293, LOC7467204, LOC7480187, LOC7474180, LOC7489774, LOC7465183, LOC7480019, LOC7464699, Potri.008G156250
